EMBL GEMs Mycobacterium genavense ATCC 51234: Central Metabolism
Organism: Mycobacterium genavense ATCC 51234
4 reactions and 2 genes.
The model file names no subsystems; reactions are grouped by the subsystem or pathway that their identifiers have in BiGG, VMH, KEGG or MetaCyc, so a group may be only a fragment of its pathway.

- H+ + NADPH + Succinic semialdehyde <=> Gamma-hydroxybutyrate + NADP+ in the cytosol. Gamma-hydroxybutyrate dehydrogenase (NADPH) (EC 1.1.1.-, 1.1.1.), no gene assigned.
- Gamma-hydroxybutyrate + Succinyl-CoA <=> Succinate + 4-Hydroxybutanoyl-CoA in the cytosol. 3-oxoacid CoA-transferase (Succinyl-CoA: 4-hydroxybutanoate), no gene assigned.
- ATP + Phosphate + Pyruvate => AMP + H+ + Phosphoenolpyruvate + Diphosphate in the cytosol. Pyruvate,phosphate dikinase. (EC 2.7.9.1), encoded by WP_084298723.1.
- Vinylacetyl-CoA <=> Crotonoyl-CoA in the cytosol. Vinylacetyl-CoA Delta-isomerase (EC 5.3.3.3), encoded by WP_025737194.1.